# Glycine, serine and threonine metabolism - Pseudoduganella albidiflava
KEGG pathway mali00260
Organism: Pseudoduganella albidiflava (Prokaryotes > Bacteria > Betaproteobacteria > Pseudoduganella)
The steps and any description are KEGG's general ones. This genome's genes are matched to them by orthology.
Only part of this genome's gene assignments is listed here.
Class: Metabolism > Amino acid metabolism

## Glycine cleavage system (module M00621, complete in this genome)
(1) Glycine + Lipoylprotein <=> [Protein]-S8-aminomethyldihydrolipoyllysine + CO2 (R03425, EC 1.4.4.2). Catalysed by glycine cleavage system P protein (glycine dehydrogenase): gcvP (EYF70_09930).
(2) [Protein]-S8-aminomethyldihydrolipoyllysine + Tetrahydrofolate <=> Dihydrolipoylprotein + 5,10-Methylenetetrahydrofolate + Ammonia (R04125, EC 2.1.2.10). Catalysed by glycine cleavage system T protein (aminomethyltransferase): gcvT (EYF70_09940).
(3) Dihydrolipoylprotein => Lipoylprotein. Dihydrolipoylprotein + NAD+ <=> Lipoylprotein + NADH + H+ (R03815, EC 1.8.1.4). Catalysed by dihydrolipoyl dehydrogenase: lpdA (EYF70_03830), lpdA (EYF70_05980).
(4) From the substrate of step 2: Glycine + Tetrahydrofolate => Ammonia + 5,10-Methylenetetrahydrofolate. Glycine + Tetrahydrofolate + NAD+ <=> 5,10-Methylenetetrahydrofolate + Ammonia + CO2 + NADH + H+ (R01221, EC 1.4.1.27). Catalysed by glycine cleavage system P protein (glycine dehydrogenase): gcvP; dihydrolipoyl dehydrogenase: lpdA; glycine cleavage system T protein (aminomethyltransferase): gcvT; glycine cleavage system H protein: gcvH (EYF70_09935).

## Threonine biosynthesis, aspartate => homoserine => threonine (module M00018, partly present)
(1) L-Aspartate => 4-Phospho-L-aspartate. ATP + L-Aspartate <=> ADP + 4-Phospho-L-aspartate (R00480, EC 2.7.2.4). Catalysed by aspartate kinase: EYF70_17440.
(2) 4-Phospho-L-aspartate => L-Aspartate 4-semialdehyde. L-Aspartate 4-semialdehyde + Orthophosphate + NADP+ <=> 4-Phospho-L-aspartate + NADPH + H+ (R02291, EC 1.2.1.11). Catalysed by aspartate-semialdehyde dehydrogenase: asd (EYF70_02815), asd (EYF70_05310).
(3) L-Aspartate 4-semialdehyde <=> L-Homoserine. L-Homoserine + NAD+ <=> L-Aspartate 4-semialdehyde + NADH + H+ (R01773, EC 1.1.1.3). Catalysed by homoserine dehydrogenase: EYF70_05540. Alternatively: L-Homoserine + NADP+ <=> L-Aspartate 4-semialdehyde + NADPH + H+ (R01775, EC 1.1.1.3). Catalysed by homoserine dehydrogenase: EYF70_05540.
(4) L-Homoserine => O-Phospho-L-homoserine. Reaction R01771.
(5) O-Phospho-L-homoserine => L-Threonine. O-Phospho-L-homoserine + H2O <=> L-Threonine + Orthophosphate (R01466, EC 4.2.3.1). Catalysed by threonine synthase: EYF70_12460.

## Serine biosynthesis, glycerate-3P => serine (module M00020, partly present)
(1) 3-Phospho-D-glycerate <=> 3-Phosphonooxypyruvate. Reaction R01513.
(2) 3-Phosphonooxypyruvate <=> O-Phospho-L-serine. O-Phospho-L-serine + 2-Oxoglutarate <=> 3-Phosphonooxypyruvate + L-Glutamate (R04173, EC 2.6.1.52). Catalysed by phosphoserine aminotransferase: serC (EYF70_21390).
(3) O-Phospho-L-serine => L-Serine. O-Phospho-L-serine + H2O <=> L-Serine + Orthophosphate (R00582, EC 3.1.3.3). Catalysed by phosphoserine phosphatase: serB (EYF70_14220).

## Further reactions
* Glycine <=> L-Serine. 5,10-Methylenetetrahydrofolate + Glycine + H2O <=> Tetrahydrofolate + L-Serine (R00945, EC 2.1.2.1). Catalysed by glycine hydroxymethyltransferase: EYF70_20100.
* Glycine <=> L-2-Amino-3-oxobutanoic acid. Acetyl-CoA + Glycine <=> CoA + L-2-Amino-3-oxobutanoic acid (R00371, EC 2.3.1.29). Catalysed by glycine C-acetyltransferase: kbl (EYF70_12445).
* Aminoacetone => Methylglyoxal. Aminoacetone + H2O + Oxygen <=> Methylglyoxal + Ammonia + Hydrogen peroxide (R02529, EC 1.4.3.4). Catalysed by monoamine oxidase: EYF70_25565.
* Glycine <=> Glyoxylate. Glycine + 2-Oxoglutarate <=> Glyoxylate + L-Glutamate (R00372, EC 2.6.1.44). Catalysed by alanine-glyoxylate transaminase / serine-glyoxylate transaminase / serine-pyruvate transaminase: EYF70_28875.
* L-Allothreonine => L-2-Amino-3-oxobutanoic acid. L-Allothreonine + NADP+ <=> L-2-Amino-3-oxobutanoic acid + NADPH + H+ (R10851, EC 1.1.1.381). Catalysed by 3-hydroxy acid dehydrogenase / malonic semialdehyde reductase: EYF70_20105.
* L-Serine <=> Hydroxypyruvate. L-Serine + Pyruvate <=> Hydroxypyruvate + L-Alanine (R00585, EC 2.6.1.51). Catalysed by alanine-glyoxylate transaminase / serine-glyoxylate transaminase / serine-pyruvate transaminase: EYF70_28875.
* L-Serine <=> Glycine. L-Serine + Glyoxylate <=> Hydroxypyruvate + Glycine (R00588, EC 2.6.1.45). Catalysed by alanine-glyoxylate transaminase / serine-glyoxylate transaminase / serine-pyruvate transaminase: EYF70_28875.
* L-Serine => Phosphatidylserine. CDP-diacylglycerol + L-Serine <=> CMP + Phosphatidylserine (R01800, EC 2.7.8.8). Catalysed by CDP-diacylglycerol---serine O-phosphatidyltransferase: pssA (EYF70_06525), pssA (EYF70_30555).
* L-Serine => L-Tryptophan. L-Serine + Indoleglycerol phosphate <=> L-Tryptophan + D-Glyceraldehyde 3-phosphate + H2O (R02722, EC 4.2.1.20). Catalysed by tryptophan synthase alpha chain: EYF70_05335; tryptophan synthase beta chain: trpB (EYF70_05330).
* D-Glycerate <=> Hydroxypyruvate. D-Glycerate + NAD+ <=> Hydroxypyruvate + NADH + H+ (R01388, EC 1.1.1.81). Catalysed by glyoxylate/hydroxypyruvate reductase: EYF70_29460.
* D-Glycerate <=> Hydroxypyruvate. D-Glycerate + NADP+ <=> Hydroxypyruvate + NADPH + H+ (R01392, EC 1.1.1.79, 1.1.1.81). Catalysed by glyoxylate/hydroxypyruvate reductase: EYF70_29460.
* D-Glycerate => 2-Phospho-D-glycerate. D-Glycerate + ATP <=> 2-Phospho-D-glycerate + ADP (R08572, EC 2.7.1.165). Catalysed by glycerate 2-kinase: EYF70_11235.
* 2-Phospho-D-glycerate <=> 3-Phospho-D-glycerate (R01518, EC 5.4.2.11). Catalysed by 2,3-bisphosphoglycerate-dependent phosphoglycerate mutase: EYF70_27370.

## Modules complete in this genome
* Glycine cleavage system (M00621)
